Lysine biosynthesis in Anaplasma phagocytophilum HZ

Genome GCF_000013125.1 (Alphaproteobacteria); 2 of 12 orthologous groups present.

- Asd, Aspartate-semialdehyde dehydrogenase (COG0136; EC 1.2.1.11): APH_RS05475 (WP_011451356.1, 337 aa)
  L-aspartate 4-semialdehyde + phosphate + NADP(+) = 4-phospho-L-aspartate + NADPH + H(+)
- LysX, LysW-2-aminoadipate ligase (COG0189; EC 6.3.2.43): APH_RS00850 (WP_011450340.1, 305 aa)
  [amino-group carrier protein]-C-terminal-L-glutamate + L-2-aminoadipate + ATP = [amino-group carrier protein]-C-terminal-N-(1,4-dicarboxybutan-1-yl)-L-glutamine + ADP + phosphate + H(+)
Not found in this genome: MetL1 (COG0527), DapA (COG0329), DapB (COG0289), DapD (COG2171), AbgB (COG1473), DapF (COG0253), LysA (COG0019), ARO8 (COG1167), Lys2b (COG3320), Saccharopine reductase (COG1748)
